Galactose metabolism in Geodermatophilus pulveris

Class: Carbohydrate metabolism. Proteins placed by automatic annotation (unreviewed entries).

Member: UDP-glucose 4-epimerase (EC 5.1.3.2). Genes: SAMN06893096_101268 (A0A239AVR9), SAMN06893096_1178 (A0A239JN71)
  UDP-alpha-D-glucose = UDP-alpha-D-galactose [RHEA:22168]
Other members. Genes: SAMN06893096_101603 (A0A239BDD8)
